# RNA polymerase - Comamonas serinivorans
KEGG pathway cser03020
Organism: Comamonas serinivorans (Prokaryotes > Bacteria > Betaproteobacteria > Comamonas)
Projected from a reference pathway through KEGG orthologs, so not all of it need apply to this organism.
Class: Genetic Information Processing > Transcription

[Genes]
CCO03_19180: DNA-directed RNA polymerase subunit beta [K03043; EC 2.7.7.6]
CCO03_19175: DNA-directed RNA polymerase subunit beta' [K03046; EC 2.7.7.6]
CCO03_18425: DNA-directed RNA polymerase subunit alpha [K03040; EC 2.7.7.6]
CCO03_13920: DNA-directed RNA polymerase subunit omega [K03060; EC 2.7.7.6]
